Peptidoglycan biosynthesis in Rhodothermus profundi

Class: Cell wall biogenesis. Proteins placed by automatic annotation (unreviewed entries).

Member: D-alanine--D-alanine ligase (EC 6.3.2.4). Genes: ddl (SAMN04488087_2646, A0A1M6XL99)
  2 D-alanine + ATP = D-alanyl-D-alanine + ADP + phosphate + H(+) [RHEA:11224]
Member: UDP-N-acetylmuramate dehydrogenase (EC 1.3.1.98). Genes: murB (SAMN04488087_1798, A0A1M6UP53)
  UDP-N-acetyl-alpha-D-muramate + NADP(+) = UDP-N-acetyl-3-O-(1-carboxyvinyl)-alpha-D-glucosamine + NADPH + H(+) [RHEA:12248]
Member: UDP-N-acetylmuramoyl-L-alanine--D-glutamate ligase (EC 6.3.2.9). Genes: murD (SAMN04488087_0826, A0A1M6RFN1)
  UDP-N-acetyl-alpha-D-muramoyl-L-alanine + D-glutamate + ATP = UDP-N-acetyl-alpha-D-muramoyl-L-alanyl-D-glutamate + ADP + phosphate + H(+) [RHEA:16429]
Member: UDP-N-acetylglucosamine 1-carboxyvinyltransferase (EC 2.5.1.7). Genes: murA (SAMN04488087_0433, A0A1M6Q2E3)
  phosphoenolpyruvate + UDP-N-acetyl-alpha-D-glucosamine = UDP-N-acetyl-3-O-(1-carboxyvinyl)-alpha-D-glucosamine + phosphate [RHEA:18681]
Member: UDP-N-acetylmuramate--L-alanine ligase (EC 6.3.2.8). Genes: murC (SAMN04488087_0829, A0A1M6RFM9)
  UDP-N-acetyl-alpha-D-muramate + L-alanine + ATP = UDP-N-acetyl-alpha-D-muramoyl-L-alanine + ADP + phosphate + H(+) [RHEA:23372]
Member: UDP-N-acetylmuramoyl-L-alanyl-D-glutamate--2,6-diaminopimelate ligase (EC 6.3.2.13). Genes: murE (SAMN04488087_0824, A0A1M6RFA5)
  UDP-N-acetyl-alpha-D-muramoyl-L-alanyl-D-glutamate + meso-2,6-diaminopimelate + ATP = UDP-N-acetyl-alpha-D-muramoyl-L-alanyl-gamma-D-glutamyl-meso-2,6-diaminopimelate + ADP + phosphate + H(+) [RHEA:23676]
Member: phospho-N-acetylmuramoyl-pentapeptide-transferase (EC 2.7.8.13). Genes: mraY (SAMN04488087_0825, A0A1M6RFJ9)
  UDP-N-acetyl-alpha-D-muramoyl-L-alanyl-gamma-D-glutamyl-meso-2,6-diaminopimeloyl-D-alanyl-D-alanine + di-trans,octa-cis-undecaprenyl phosphate = di-trans,octa-cis-undecaprenyl diphospho-N-acetyl-alpha-D-muramoyl-L-alanyl-D-glutamyl-meso-2,6-diaminopimeloyl-D-alanyl-D-alanine + UMP [RHEA:28386]
Member: undecaprenyldiphospho-muramoylpentapeptide beta-N-acetylglucosaminyltransferase (EC 2.4.1.227). Genes: murG (SAMN04488087_0828, A0A1M6RFS4)
  di-trans,octa-cis-undecaprenyl diphospho-N-acetyl-alpha-D-muramoyl-L-alanyl-D-glutamyl-meso-2,6-diaminopimeloyl-D-alanyl-D-alanine + UDP-N-acetyl-alpha-D-glucosamine = di-trans,octa-cis-undecaprenyl diphospho-[N-acetyl-alpha-D-glucosaminyl-(1->4)]-N-acetyl-alpha-D-muramoyl-L-alanyl-D-glutamyl-meso-2,6-diaminopimeloyl-D-alanyl-D-alanine + UDP + H(+) [RHEA:31227]
Other members. Genes: SAMN04488087_0306 (A0A1M6PSU1), SAMN04488087_1871 (A0A1M6UUJ2)
